One subsystem of EMBL GEMs Neisseria animaloris DSM 21642, a genome-scale metabolic model of Neisseria animaloris DSM 21642: 3 reactions and 2 genes.
The model file names no subsystems; reactions are grouped by the subsystem or pathway that their identifiers have in BiGG, VMH, KEGG or MetaCyc, so a group may be only a fragment of its pathway.

reaction | equation | compartment | EC | gene rule | PMID
HSDx | L-Homoserine + Nicotinamide adenine dinucleotide ⇌ L-Aspartate 4-semialdehyde + H+ + Nicotinamide adenine dinucleotide - reduced | cytosol | 1.1.1.3 | WP_085391288.1 | -
L-allo-Threonine Aldolase | L-Allo-threonine → Acetaldehyde + Glycine | cytosol | 4.1.2.5 | WP_085390389.1 | -
Threonine aldolase | L-Threonine → Acetaldehyde + Glycine | cytosol | 4.1.2.5 | WP_085390389.1 | -

Genes: WP_085391288.1, WP_085390389.1

Subsystem: Glycine, serine, alanine, and threonine metabolism